Menaquinone biosynthesis in Desulfosporosinus orientis DSM 765

Class: Quinol/quinone metabolism. Proteins placed by automatic annotation (unreviewed entries).

Sub-pathway: menaquinol from 1,4-dihydroxy-2-naphthoate
Step 1 of 2: 1,4-dihydroxy-2-naphthoate polyprenyltransferase (EC 2.5.1.74). Genes: menA (Desor_4226, G7WHU8)
  an all-trans-polyprenyl diphosphate + 1,4-dihydroxy-2-naphthoate + H(+) = a 2-demethylmenaquinol + CO2 + diphosphate [RHEA:26478]
Step 2 of 2: demethylmenaquinone methyltransferase (EC 2.1.1.163). Genes: menG (Desor_3431, G7WFQ3)
  a 2-demethylmenaquinol + S-adenosyl-L-methionine = a menaquinol + S-adenosyl-L-homocysteine + H(+) [RHEA:42640]

Not placed at a step:
Member: futalosine hydrolase (EC 3.2.2.26). Genes: mqnB (Desor_0800, G7WAD4)
  futalosine + H2O = dehypoxanthine futalosine + hypoxanthine [RHEA:25904]
Member: 1,4-dihydroxy-2-naphthoyl-CoA synthase (EC 4.1.3.36). Genes: menB (Desor_1211, G7WCX2)
  2-succinylbenzoyl-CoA + H(+) = 1,4-dihydroxy-2-naphthoyl-CoA + H2O [RHEA:26562]
Member: aminodeoxyfutalosine synthase (EC 2.5.1.120). Genes: mqnE (Desor_3397, G7WFL9)
  3-[(1-carboxyvinyl)-oxy]benzoate + S-adenosyl-L-methionine + H2O = 6-amino-6-deoxyfutalosine + hydrogencarbonate + L-methionine + H(+) [RHEA:33075]
Member: cyclic dehypoxanthinyl futalosine synthase (EC 1.21.98.1). Genes: mqnC (Desor_1300, G7WES1)
  dehypoxanthine futalosine + S-adenosyl-L-methionine = cyclic dehypoxanthinylfutalosinate + 5'-deoxyadenosine + L-methionine + H(+) [RHEA:33083]
Member: 5,8-dihydroxy-2-naphthoate synthase (EC 4.1.99.29). Genes: mqnD (Desor_0801, G7WAD5)
  cyclic dehypoxanthinylfutalosinate = 1,4-dihydroxy-6-naphthoate + dihydroxyacetone [RHEA:33087]
Member: chorismate dehydratase (EC 4.2.1.151). Genes: mqnA (Desor_3417, G7WFN9)
  chorismate = 3-[(1-carboxyvinyl)-oxy]benzoate + H2O [RHEA:40051]
